Gluconeogenesis in Geomonas silvestris

Class: Carbohydrate biosynthesis. Proteins placed by automatic annotation (unreviewed entries).

Member: phosphoenolpyruvate carboxykinase (GTP) (EC 4.1.1.32). Genes: pckG (GMST_40780, A0A6V8MPW5)
  oxaloacetate + GTP = phosphoenolpyruvate + GDP + CO2 [RHEA:10388]
Member: glucose-6-phosphate isomerase (EC 5.3.1.9). Genes: pgi (GMST_32030, A0A6V8MLJ9)
  alpha-D-glucose 6-phosphate = beta-D-fructose 6-phosphate [RHEA:11816]
Member: triose-phosphate isomerase (EC 5.3.1.1). Genes: tpi (GMST_24270, A0A6V8MJH4)
  D-glyceraldehyde 3-phosphate = dihydroxyacetone phosphate [RHEA:18585]
Member: phosphoenolpyruvate carboxykinase (ATP) (EC 4.1.1.49). Genes: pckA2 (GMST_40770, A0A6V8MPA8)
  oxaloacetate + ATP = phosphoenolpyruvate + ADP + CO2 [RHEA:18617]
